Carbohydrate metabolism > nucleotide sugar biosynthesis > UDP-D-glucose 4-epimerase
Sorghum bicolor, MapMan bin assignment (PLAZA 5.0)

Identifier: 3.13.8
Parent bin: Carbohydrate metabolism > nucleotide sugar biosynthesis

Genes assigned to this bin (4):
- LOC8054550 (UDP-glucose 4-epimerase 4)
- LOC8054881 (UDP-glucose 4-epimerase 3)
- LOC8071050 (UDP-glucose 4-epimerase 2)
- LOC8082653 (UDP-glucose 4-epimerase 1)
